A KEGG organism pathway
Organism: Azorhizobium caulinodans (Prokaryotes > Bacteria > Alphaproteobacteria > Azorhizobium)
Genes are placed on KEGG's reference pathway by orthology. The organism may not use every step.

Reactions
* dTDP-glucose => dTDP-4-oxo-6-deoxy-D-glucose. dTDP-glucose <=> dTDP-4-oxo-6-deoxy-D-glucose + H2O (R06513, EC 4.2.1.46). Catalysed by dTDP-glucose 4,6-dehydratase: oac1 (AZC_1833).
* (S)-4-Hydroxymandelate => 4-Hydroxyphenylglyoxylate. (S)-4-Hydroxymandelate + Oxygen <=> 4-Hydroxyphenylglyoxylate + Hydrogen peroxide (R06633, EC 1.1.3.46). Catalysed by 4-hydroxymandelate oxidase: AZC_1619.

This pathway is Biosynthesis of vancomycin group antibiotics - Azorhizobium caulinodans.
KEGG pathway azc01055
Class: Metabolism > Metabolism of terpenoids and polyketides
